Organism: Capsicum annuum
Source: MapMan bin assignment (PLAZA 5.0)

Genes assigned to this bin (1):
- CAN.G588.26

MapMan bin: Multi-process regulation > circadian clock system > light-dependent circadian clock regulator (XCT)
Identifier: 27.1.9
Parent bin: Multi-process regulation > circadian clock system
